Organism: Rosa chinensis
Source: RchinensisCyc enzyme list, placed on PMN pathways by enzyme name (computationally predicted pathway/genome database)

Reaction steps:
1. UDP-α-D-glucose + 2-cis-abscisate => β-D-glucopyranosyl abscisate + UDP (EC 2.4.1.263)
   enzyme: abscisic acid glucosyltransferase, encoded by RcHm_v2.0_Chr5g0039721, RcHm_v2.0_Chr6g0256541, RcHm_v2.0_Chr2g0106741
   follows step 2
2. β-D-glucopyranosyl abscisate + H2O => 2-cis-abscisate + D-glucopyranose + H+ (EC 3.2.1.175)
   no enzyme is linked to this step in the database

Genes (3): RcHm_v2.0_Chr5g0039721, RcHm_v2.0_Chr6g0256541, RcHm_v2.0_Chr2g0106741

The pathway described above is: abscisic acid degradation by glucosylation

Identifier: PWY-5272
Synonyms: abscisic acid inactivation; abscisic acid degradation II; ABA conjugation pathway; abscisic acid conjugation pathway
Pathway class: Abscisic Acid Degradation; Metabolite Interconversion
Linked pathways: 2-cis-abscisate -> abscisic acid biosynthesis
Expected taxonomic range: Embryophyta
Evidence in the reference record: author statement, experimental
References: PMID 15862093, 12114582

Summary (from the reference record of this pathway):
General Information: The plant hormone abscisic acid (ABA) is involved in the regulation of several crucial physiological and developmental processes in plants, as well as in the adaptative responses to environmental stresses. The regulation of these processes hinges on the size of the bioactive ABA pool. This pool is thought to be maintained through a finely tuned equilibrium between ABA biosynthesis and catabolism. Among the ABA catabolic pathways, the 8'-hydroxylation pathway leading to the formation of phaseic acid (PA) appears to be the major regulation point. Another important ABA catabolic route operates through the conjugation of ABA (or its hydroxylated derivatives such as PA) with glucose. One of the most widespread conjugates is β-D-glucopyranosyl abscisate (ABA-GE) [PMID 16662451]. ABA conjugates are thought to be physiologically inactive and to accumulate in vacuoles as the plant matures [PMID 16664479]. Recently, however, ABA-GE was postulated to be involved in the long-distance transport of ABA through the vascular system [PMID 11741037]. About this pathway: The glucosylation of ABA to form ABA-GE has been shown to be catalyzed by a number of glucosyltransferases from Adzuki bean and Arabidopsis thaliana [PMID 12114582]. These enzymes require UDP-glucose as substrate for the reaction. They tend to be able to use a variety of substrates such as indole-3-acetate or trans-cinnamate. The existence of a β-glucosidase able to catalyze the release of ABA from ABA-GE has been reported in crude extracts of barley leaves, more specifically in the intercellular washing fluid [PMID 10948220].
